Organism: Fannyhessea vaginae FDAARGOS 934, genome GCF_016026575.1 (Actinomycetota); 16 of 20 orthologous groups of one pathway present.

- PurF, Glutamine phosphoribosylpyrophosphate amidotransferase (COG0034; EC 2.4.2.14): I6G91_RS04110 (WP_006303319.1, 522 aa)
- PurD, Phosphoribosylamine-glycine ligase (COG0151; EC 6.3.4.13): I6G91_RS04095 (WP_006303316.1, 446 aa)
- PurN, Folate-dependent phosphoribosylglycinamide formyltransferase (COG0299; EC 2.1.2.2): I6G91_RS04100 (WP_006303317.1, 198 aa)
- PurL1, Phosphoribosylformylglycinamidine (FGAM) synthase, synthetase domain (COG0046; EC 6.3.5.3): I6G91_RS04115 (WP_006303320.1, 738 aa)
- PurL2, Phosphoribosylformylglycinamidine (FGAM) synthase, glutamine amidotransferase domain (COG0047; EC 6.3.5.3): I6G91_RS04120 (WP_006303321.1, 227 aa)
- PurS, Phosphoribosylformylglycinamidine (FGAM) synthase, PurS subunit (COG1828; EC 6.3.5.3): I6G91_RS04125 (WP_006303322.1, 107 aa)
- PurM, Phosphoribosylaminoimidazole (AIR) synthetase (COG0150; EC 6.3.3.1): I6G91_RS04105 (WP_010241829.1, 350 aa)
- PurK, Phosphoribosylaminoimidazole carboxylase (NCAIR synthetase) (COG0026; EC 6.3.4.18): I6G91_RS04135 (WP_010241835.1, 389 aa)
- PurE, Phosphoribosylcarboxyaminoimidazole (NCAIR) mutase (COG0041; EC 5.4.99.18): I6G91_RS04140 (WP_010241836.1, 185 aa)
- PurC, Phosphoribosylaminoimidazole-succinocarboxamide (SAICAR) synthase (COG0152; EC 6.3.2.6): I6G91_RS04130 (WP_006303323.1, 238 aa)
- PurB, Adenylosuccinate lyase (COG0015; EC 4.3.2.2): I6G91_RS04965 (WP_050770495.1, 458 aa)
- PurH, Phosphoribosylaminoimidazolecarboxamide formyltransferase (AICAR transformylase) (COG0138; EC 2.1.2.3): I6G91_RS00025 (WP_029575153.1, 557 aa)
- PurA, Adenylosuccinate synthase (COG0104; EC 6.3.4.4): I6G91_RS04760 (WP_006302238.1, 426 aa)
- GuaB, IMP dehydrogenase/GMP reductase (COG0516; EC 1.1.1.205): I6G91_RS01565 (WP_010241644.1, 504 aa)
- GuaA1, GMP synthase, glutamine amidotransferase domain (COG0518; EC 6.3.5.2): I6G91_RS00940 (WP_006302685.1, 538 aa)
- GuaA2, GMP synthase, PP-ATPase domain/subunit (COG0519; EC 6.3.5.2): I6G91_RS00940 (WP_006302685.1, 538 aa)
Not found in this genome: PurT (COG0027), PurU (COG0788), PurP (COG1759), PurO (COG3363)

Pathway or system: Purine biosynthesis.
